Organism: Ceratophyllum demersum
Source: MapMan bin assignment (PLAZA 5.0)

Genes assigned to this bin (1):
- CDE07G0038

MapMan bin: RNA biosynthesis > RNA polymerase I-dependent transcription > TFIf basal transcription factor heterodimer > large subunit
Identifier: 15.2.5.2
Parent bin: RNA biosynthesis > RNA polymerase I-dependent transcription > TFIf basal transcription factor heterodimer
